Adenosylcobalamin biosynthesis in Parvibium lacunae

Class: Cofactor biosynthesis. Proteins placed by automatic annotation (unreviewed entries).

Sub-pathway: adenosylcobalamin from cob(II)yrinate a,c-diamide
Step 2 of 7: corrinoid adenosyltransferase (EC 2.5.1.17). Genes: cobO (DU000_00080, A0A368L6E1)
  2 cob(II)alamin + reduced [electron-transfer flavoprotein] + 2 ATP = 2 adenosylcob(III)alamin + 2 triphosphate + oxidized [electron-transfer flavoprotein] + 3 H(+) [RHEA:28671]
  2 cob(II)yrinate a,c diamide + reduced [electron-transfer flavoprotein] + 2 ATP = 2 adenosylcob(III)yrinate a,c-diamide + 2 triphosphate + oxidized [electron-transfer flavoprotein] + 3 H(+) [RHEA:11528]

Not placed at a step:
Other members. Genes: DU000_06215 (A0A368L495), cobQ (DU000_00085, A0A368L683)
